Organism: Micromonas commoda
Source: MapMan bin assignment (PLAZA 5.0)

Genes assigned to this bin (1):
- MCO15G616

MapMan bin: Photosynthesis > photorespiration > glycine decarboxylase complex > glycine dehydrogenase component P-protein
Identifier: 1.3.4.1
Parent bin: Photosynthesis > photorespiration > glycine decarboxylase complex
